Ribosome 30S subunit in Croceibacterium atlanticum 26DY36

Genome GCF_001008165.2 (Alphaproteobacteria); 21 of 21 orthologous groups present.

- RpsA, Ribosomal protein S1 (COG0539): WYH_RS01015 (WP_046902347.1, 565 aa)
- RpsB, Ribosomal protein S2 (COG0052): WYH_RS04130 (WP_046902830.1, 252 aa)
- RpsC, Ribosomal protein S3 (COG0092): WYH_RS00410 (WP_046902252.1, 231 aa)
- RpsD, Ribosomal protein S4 or related protein (COG0522): WYH_RS02015 (WP_046902498.1, 204 aa)
- RpsE, Ribosomal protein S5 (COG0098): WYH_RS00465 (WP_082347687.1, 262 aa)
- RpsF, Ribosomal protein S6 (COG0360): WYH_RS01145 (WP_046902364.1, 118 aa)
- RpsG, Ribosomal protein S7 (COG0049): WYH_RS00360 (WP_046902243.1, 156 aa)
- RpsH, Ribosomal protein S8 (COG0096): WYH_RS00450 (WP_046902260.1, 131 aa)
- RpsI, Ribosomal protein S9 (COG0103): WYH_RS11160 (WP_053833552.1, 171 aa)
- RpsJ, Ribosomal protein S10 (COG0051): WYH_RS00375 (WP_010234663.1, 103 aa)
- RpsK, Ribosomal protein S11 (COG0100): WYH_RS00500 (WP_046902269.1, 129 aa)
- RpsL, Ribosomal protein S12 (COG0048): WYH_RS00355 (WP_046902242.1, 123 aa)
- RpsM, Ribosomal protein S13 (COG0099): WYH_RS00495 (WP_046902268.1, 122 aa)
- RpsN, Ribosomal protein S14 (COG0199): WYH_RS00445 (WP_046902259.1, 101 aa)
- RpsO, Ribosomal protein S15P/S13E (COG0184): WYH_RS00155 (WP_046902210.1, 89 aa)
- RpsP, Ribosomal protein S16 (COG0228): WYH_RS01050 (WP_046902349.1, 152 aa)
- RpsQ, Ribosomal protein S17 (COG0186): WYH_RS00425 (WP_046902255.1, 96 aa)
- RpsR, Ribosomal protein S18 (COG0238): WYH_RS01140 (WP_046902363.1, 74 aa)
- RpsS, Ribosomal protein S19 (COG0185): WYH_RS00400 (WP_046902250.1, 91 aa)
- RpsT, Ribosomal protein S20 (COG0268): WYH_RS08100 (WP_046903440.1, 86 aa)
- RpsU, Ribosomal protein S21 (COG0828): WYH_RS07005 (WP_046903276.1, 68 aa)
